L-tryptophan biosynthesis in Bordetella pertussis Tohama I

Class: Amino-acid biosynthesis. Proteins placed by automatic annotation (unreviewed entries).

Sub-pathway: L-tryptophan from chorismate
Step 1 of 5: anthranilate synthase (EC 4.1.3.27). Genes: trpE (BP3264, Q7VU64)
  chorismate + L-glutamine = anthranilate + pyruvate + L-glutamate + H(+) [RHEA:21732]
